Organism: Oryza alta
Source: MapMan bin assignment (PLAZA 5.0)

Protein factor (3):
GWHGAZTO061443 GWHGAZTO042470 GWHGAZTO009108

Protein factor (2):
GWHGAZTO039596, GWHGAZTO088322

Protein factor (2):
GWHGAZTO039887, GWHGAZTO088660

Protein factor (4):
GWHGAZTO081915, GWHGAZTO037097, GWHGAZTO085960, GWHGAZTO032888

Protein factor (4):
GWHGAZTO054316, GWHGAZTO009232, GWHGAZTO061544, GWHGAZTO040225

MapMan bin: RNA processing > pre-mRNA splicing > U2-type-intron-specific major spliceosome > U5 small nuclear ribonucleoprotein particle (snRNP)
Identifier: 16.2.1.4
Parent bin: RNA processing > pre-mRNA splicing > U2-type-intron-specific major spliceosome
Child terms with annotated genes: RNA processing > pre-mRNA splicing > U2-type-intron-specific major spliceosome > U5 small nuclear ribonucleoprotein particle (snRNP) > protein factor (U5-15kDa/YLS8) (3); RNA processing > pre-mRNA splicing > U2-type-intron-specific major spliceosome > U5 small nuclear ribonucleoprotein particle (snRNP) > protein factor (SNU114/U5-116kDa) (2); RNA processing > pre-mRNA splicing > U2-type-intron-specific major spliceosome > U5 small nuclear ribonucleoprotein particle (snRNP) > protein factor (snRNP40/U5-40kDa) (2); RNA processing > pre-mRNA splicing > U2-type-intron-specific major spliceosome > U5 small nuclear ribonucleoprotein particle (snRNP) > protein factor (PRPF8/SUS2) (4); RNA processing > pre-mRNA splicing > U2-type-intron-specific major spliceosome > U5 small nuclear ribonucleoprotein particle (snRNP) > protein factor (PRPF6/PRP1/STA1) (4)
